Urate degradation in Paragemmobacter straminiformis

Class: Purine metabolism. Proteins placed by automatic annotation (unreviewed entries).

Other members. Genes: puuE (H7F16_11995, A0A842I8R8)
